Chorismate biosynthesis in Haloactinospora alba

Class: Metabolic intermediate biosynthesis. Proteins placed by automatic annotation (unreviewed entries).

Sub-pathway: chorismate from D-erythrose 4-phosphate and phosphoenolpyruvate
Step 1 of 7: 3-deoxy-7-phosphoheptulonate synthase (EC 2.5.1.54). Genes: FHX37_0449 (A0A543NFH9)
  D-erythrose 4-phosphate + phosphoenolpyruvate + H2O = 7-phospho-2-dehydro-3-deoxy-D-arabino-heptonate + phosphate [RHEA:14717]
Step 2 of 7: 3-dehydroquinate synthase (EC 4.2.3.4). Genes: aroB (FHX37_1924, A0A543NJK6)
  7-phospho-2-dehydro-3-deoxy-D-arabino-heptonate = 3-dehydroquinate + phosphate [RHEA:21968]
Step 3 of 7: 3-dehydroquinate dehydratase (EC 4.2.1.10). Genes: aroQ (FHX37_1504, A0A543NID1)
  3-dehydroquinate = 3-dehydroshikimate + H2O [RHEA:21096]
Step 5 of 7: shikimate kinase (EC 2.7.1.71). Genes: aroK (FHX37_1925, A0A543NJQ0)
  shikimate + ATP = 3-phosphoshikimate + ADP + H(+) [RHEA:13121]
Step 6 of 7: 3-phosphoshikimate 1-carboxyvinyltransferase (EC 2.5.1.19). Genes: aroA (FHX37_0388, A0A543NFB5)
  3-phosphoshikimate + phosphoenolpyruvate = 5-O-(1-carboxyvinyl)-3-phosphoshikimate + phosphate [RHEA:21256]
Step 7 of 7: chorismate synthase (EC 4.2.3.5). Genes: aroC (FHX37_1926, A0A543NJG2)
  5-O-(1-carboxyvinyl)-3-phosphoshikimate = chorismate + phosphate [RHEA:21020]
